Methane metabolism - Dyella thailandensis
KEGG pathway dtd00680
Organism: Dyella thailandensis (Prokaryotes > Bacteria > other Gammaproteobacteria > Dyella)
Genes are placed on KEGG's reference pathway by orthology. The organism may not use every step.
Only part of this genome's gene assignments is listed here.
Class: Metabolism > Energy metabolism

Reactions
  Acetate <=> Acetyl-CoA. ATP + Acetate + CoA <=> AMP + Diphosphate + Acetyl-CoA (R00235, EC 6.2.1.1). Catalysed by acetyl-CoA synthetase: acs (ACQVBX_14950).
  2-Phospho-D-glycerate <=> 3-Phospho-D-glycerate (R01518, EC 5.4.2.11). Catalysed by 2,3-bisphosphoglycerate-dependent phosphoglycerate mutase: gpmA (ACQVBX_13885).
